RNA biosynthesis > RNA polymerase II-dependent transcription > transcription co-activation > MEDIATOR complex > other components > component MED26
Hordeum vulgare, MapMan bin assignment (PLAZA 5.0)

Identifier: 15.3.4.4.5.2
Parent bin: RNA biosynthesis > RNA polymerase II-dependent transcription > transcription co-activation > MEDIATOR complex > other components

Genes assigned to this bin (2):
- Horvu_MOREX_2H01G170600
- Horvu_MOREX_1H01G410600
